Protoporphyrin-IX biosynthesis in Phyllostomus discolor

Class: Porphyrin-containing compound metabolism. Proteins placed by automatic annotation (unreviewed entries).

Sub-pathway: 5-aminolevulinate from glycine
Step 1 of 1: 5-aminolevulinate synthase (EC 2.3.1.37). Genes: ALAS1 (A0A6J2M7P0), ALAS2 (A0A6J2MGH4)
  succinyl-CoA + glycine + H(+) = 5-aminolevulinate + CO2 + CoA [RHEA:12921]

Sub-pathway: coproporphyrinogen-III from 5-aminolevulinate
Step 1 of 4: porphobilinogen synthase (EC 4.2.1.24). Genes: ALAD (A0A6J2MQK2)
  2 5-aminolevulinate = porphobilinogen + 2 H2O + H(+) [RHEA:24064]
Step 2 of 4: hydroxymethylbilane synthase (EC 2.5.1.61). Genes: HMBS (A0A6J2M1C4)
  4 porphobilinogen + H2O = hydroxymethylbilane + 4 NH4(+) [RHEA:13185]
Step 3 of 4: uroporphyrinogen-III synthase (EC 4.2.1.75). Genes: UROS (A0A6J2LNK0)
  hydroxymethylbilane = uroporphyrinogen III + H2O [RHEA:18965]
Step 4 of 4: uroporphyrinogen decarboxylase (EC 4.1.1.37). Genes: UROD (A0A6J2LR69)
  uroporphyrinogen III + 4 H(+) = coproporphyrinogen III + 4 CO2 [RHEA:19865]
  uroporphyrinogen I + 4 H(+) = coproporphyrinogen I + 4 CO2 [RHEA:31239]

Sub-pathway: protoporphyrinogen-IX from coproporphyrinogen-III (O2 route)
Step 1 of 1: coproporphyrinogen oxidase (EC 1.3.3.3). Genes: CPOX (A0A6J2L4A4)
  coproporphyrinogen III + O2 + 2 H(+) = protoporphyrinogen IX + 2 CO2 + 2 H2O [RHEA:18257]

Sub-pathway: protoporphyrin-IX from protoporphyrinogen-IX
Step 1 of 1: protoporphyrinogen oxidase (EC 1.3.3.4). Genes: PPOX (A0A6J2KUU9)
  protoporphyrinogen IX + 3 O2 = protoporphyrin IX + 3 H2O2 [RHEA:25576]
